EMBL GEMs Verminephrobacter eiseniae EF01 2: Xylan Metabolism
Organism: Verminephrobacter eiseniae EF01 2
4 reactions and 1 gene.
The model file names no subsystems; reactions are grouped by the subsystem or pathway that their identifiers have in BiGG, VMH, KEGG or MetaCyc, so a group may be only a fragment of its pathway.

reaction | equation | compartment | EC | gene rule | PMID
GLCURS1: Alpha-glucuronidase, de-branching xylan | H2O + Xylan (4 backbone units, 1 glcur side chain) <-> D-Glucuronate + Xylotetraose | cytosol | - | - | -
XYLOS1: Exo-xylosidase | 3 H2O + Xylotetraose <-> 4 D-Xylose | cytosol | - | WP_011808733.1 | -
XYLOS2: Exo-xylosidase | 2 H2O + Xylotriose <-> 3 D-Xylose | cytosol | - | WP_011808733.1 | -
XYLOS3: Exo-xylosidase | H2O + Xylobiose <-> 2 D-Xylose | cytosol | - | WP_011808733.1 | -